Pathway: RNA degradation - Niveispirillum cyanobacteriorum
KEGG pathway ncb03018
Organism: Niveispirillum cyanobacteriorum (Prokaryotes > Bacteria > Alphaproteobacteria > Niveispirillum)
The steps and any description are KEGG's general ones. This genome's genes are matched to them by orthology.
Class: Genetic Information Processing > Folding, sorting and degradation

The correct processing, quality control and turnover of cellular RNA molecules are critical to many aspects in the expression of genetic information. In eukaryotes, two major pathways of mRNA decay exist and both pathways are initiated by poly(A) shortening of the mRNA. In the 5' to 3' pathway, this is followed by decapping which then permits the 5' to 3' exonucleolytic degradation of transcripts. In the 3' to 5' pathway, the exosome, a large multisubunit complex, plays a key role. The exosome exists in archaeal cells, too. In bacteria, endoribonuclease E, a key enzyme involved in RNA decay and processing, organizes a protein complex called degradosome. RNase E or R interacts with the phosphate-dependent exoribonuclease polynucleotide phosphorylase, DEAD-box helicases, and additional factors in the RNA-degrading complex.

## Genes
- C0V82_17050: RNA pyrophosphohydrolase [K08311; EC 3.6.1.-]
- C0V82_05045: ribonuclease E/G [K08300; EC 3.1.26.12]
- C0V82_02630: phosphopyruvate hydratase [K01689; EC 4.2.1.11]
- pnp (C0V82_09985): polyribonucleotide nucleotidyltransferase [K00962; EC 2.7.7.8]
- rnr (C0V82_11720): ribonuclease R [K12573; EC 3.1.13.1]
- recQ (C0V82_17840): DNA helicase RecQ [K03654; EC 5.6.2.4]
- C0V82_14615: transcription termination factor Rho [K03628]
- C0V82_00865: MBL fold hydrolase [K12574; EC 3.1.-.-]
- C0V82_19220: MBL fold hydrolase [K12574; EC 3.1.-.-]
- C0V82_12170: molecular chaperone DnaK [K04043]
- groL (C0V82_22250): chaperonin GroEL [K04077; EC 5.6.1.7]
- C0V82_04580: RNA chaperone Hfq [K03666]
- C0V82_03175: RNA degradosome polyphosphate kinase [K00937; EC 2.7.4.1]
- C0V82_11000: CCA tRNA nucleotidyltransferase [K00970; EC 2.7.7.19]
